# Bacterial secretion system - Shewanella youngdeokensis
KEGG pathway syou03070
Organism: Shewanella youngdeokensis (Prokaryotes > Bacteria > other Gammaproteobacteria > Shewanella)
Derived from the reference map by orthology, which does not show that the pathway is active here.
Only part of this genome's gene assignments is listed here.
Class: Environmental Information Processing > Membrane transport

Gram-negative bacteria secrete a wide range of proteins whose functions include biogenesis of organelles, such as pilli and flagella, nutrient acquisition, virulence, and efflux of drugs and other toxins. Six distinct secretion systems have been shown to mediate protein export through the inner and outer membranes of Gram-negative bacteria. These pathways are highly conserved throughout the Gram-negative bacterial species. In Gram-positive bacteria, secreted proteins are commonly translocated across the single membrane by the Sec pathway or the two-arginine (Tat) pathway.

Genes:
gspC (RGE70_18195): general secretion pathway protein C [K02452]
gspD (RGE70_18190): general secretion pathway protein D [K02453]
gspE (RGE70_18185): general secretion pathway protein E [K02454; EC 7.4.2.8]
gspF (RGE70_18180): general secretion pathway protein F [K02455]
gspG (RGE70_18175): general secretion pathway protein G [K02456]
gspH (RGE70_18170): general secretion pathway protein H [K02457]
gspI (RGE70_18165): general secretion pathway protein I [K02458]
gspK (RGE70_18155): general secretion pathway protein K [K02460]
gspL (RGE70_18150): general secretion pathway protein L [K02461]
secA (RGE70_16980): preprotein translocase subunit SecA [K03070; EC 7.4.2.8]
secB (RGE70_18345): preprotein translocase subunit SecB [K03071]
secE (RGE70_18015): preprotein translocase subunit SecE [K03073]
secF (RGE70_06375): preprotein translocase subunit SecF [K03074]
secG (RGE70_04110): preprotein translocase subunit SecG [K03075]
secY (RGE70_17850): preprotein translocase subunit SecY [K03076]
ffh (RGE70_13470): signal recognition particle subunit SRP54 [K03106; EC 3.6.5.4]
ftsY (RGE70_01005): fused signal recognition particle receptor [K03110]
tatA (RGE70_16125): sec-independent protein translocase protein TatA [K03116]
tatB (RGE70_16130): sec-independent protein translocase protein TatB [K03117]
tatC (RGE70_16135): sec-independent protein translocase protein TatC [K03118]
yajC (RGE70_06365): preprotein translocase subunit YajC [K03210]
yidC (RGE70_18550): YidC/Oxa1 family membrane protein insertase [K03217]
RGE70_08345: TolC family protein [K12340]
